Vesicle trafficking > post-Golgi trafficking > vacuolar protein sorting > storage vacuole sorting receptor (RMR)
Punica granatum, MapMan bin assignment (PLAZA 5.0)

Identifier: 22.3.3.2
Parent bin: Vesicle trafficking > post-Golgi trafficking > vacuolar protein sorting

Genes assigned to this bin (1):
- PGR042G0216
